A KEGG organism pathway
Organism: Paraburkholderia kirstenboschensis (Prokaryotes > Bacteria > Betaproteobacteria > Paraburkholderia)
The steps and any description are KEGG's general ones. This genome's genes are matched to them by orthology.

## Reaction sequence 1 (genes listed for only part of it)
(1) Tetrahydrofolate <=> 5,10-Methylenetetrahydrofolate. 5,10-Methylenetetrahydrofolate + Glycine + H2O <=> Tetrahydrofolate + L-Serine (R00945, EC 2.1.2.1). Catalysed by glycine hydroxymethyltransferase: glyA (RW095_14765), glyA (RW095_14800), RW095_22325, glyA (RW095_37760).
(2) 5,10-Methylenetetrahydrofolate <=> 5,10-Methenyltetrahydrofolate. 5,10-Methylenetetrahydrofolate + NADP+ <=> 5,10-Methenyltetrahydrofolate + NADPH (R01220, EC 1.5.1.5). Catalysed by methylenetetrahydrofolate dehydrogenase (NADP+) / methenyltetrahydrofolate cyclohydrolase: folD (RW095_25185).
(3) 5,10-Methenyltetrahydrofolate <=> 10-Formyltetrahydrofolate. 5,10-Methenyltetrahydrofolate + H2O <=> 10-Formyltetrahydrofolate + H+ (R01655, EC 3.5.4.9). Catalysed by methylenetetrahydrofolate dehydrogenase (NADP+) / methenyltetrahydrofolate cyclohydrolase: folD.
(4) 10-Formyltetrahydrofolate <=> Tetrahydrofolate. Reaction R00943. No gene is listed for this step.

## Further reactions
* 5-Methyltetrahydrofolate <=> Tetrahydrofolate. 5-Methyltetrahydrofolate + L-Homocysteine <=> Tetrahydrofolate + L-Methionine (R00946, EC 2.1.1.13). Catalysed by 5-methyltetrahydrofolate--homocysteine methyltransferase: RW095_36235, metH (RW095_36230).
* Tetrahydrofolate <=> 5,10-Methylenetetrahydrofolate. [Protein]-S8-aminomethyldihydrolipoyllysine + Tetrahydrofolate <=> Dihydrolipoylprotein + 5,10-Methylenetetrahydrofolate + Ammonia (R04125, EC 2.1.2.10). Catalysed by glycine cleavage system T protein (aminomethyltransferase): gcvT (RW095_34720).
* 5,10-Methylenetetrahydrofolate <=> Dihydrofolate. dUMP + 5,10-Methylenetetrahydrofolate <=> Dihydrofolate + dTMP (R02101, EC 2.1.1.45). Catalysed by thymidylate synthase: RW095_23565.
* Dihydrofolate <=> Tetrahydrofolate. Tetrahydrofolate + NAD+ <=> Dihydrofolate + NADH + H+ (R00936, EC 1.5.1.3). Catalysed by dihydrofolate reductase: RW095_23555.
* Dihydrofolate <=> Tetrahydrofolate. Tetrahydrofolate + NADP+ <=> Dihydrofolate + NADPH + H+ (R00939, EC 1.5.1.3). Catalysed by dihydrofolate reductase: RW095_23555.
* 5,10-Methylenetetrahydrofolate => 5-Methyltetrahydrofolate. 5-Methyltetrahydrofolate + NAD+ <=> 5,10-Methylenetetrahydrofolate + NADH + H+ (R07168, EC 1.5.1.54). Catalysed by methylenetetrahydrofolate reductase (NADH): metF (RW095_34265).
* 5,10-Methenyltetrahydrofolate => Folinic acid. Folinic acid <=> 5,10-Methenyltetrahydrofolate + H2O (R02300, EC 2.1.2.10). Catalysed by glycine cleavage system T protein (aminomethyltransferase): gcvT.
* Folinic acid => 5,10-Methenyltetrahydrofolate. ATP + Folinic acid + H+ <=> ADP + Orthophosphate + 5,10-Methenyltetrahydrofolate (R02301, EC 6.3.3.2). Catalysed by 5-formyltetrahydrofolate cyclo-ligase: RW095_34195.
* 5,10-Methenyltetrahydrofolate => Tetrahydrofolate. 5'-Phosphoribosylglycinamide + 5,10-Methenyltetrahydrofolate + H2O <=> 5'-Phosphoribosyl-N-formylglycinamide + Tetrahydrofolate (R04326, EC 2.1.2.2). Catalysed by phosphoribosylglycinamide formyltransferase 1: purN (RW095_31345).
* 10-Formyltetrahydrofolate => Tetrahydrofolate. 10-Formyltetrahydrofolate + H2O <=> Formate + Tetrahydrofolate (R00944, EC 3.5.1.10). Catalysed by formyltetrahydrofolate deformylase: purU (RW095_22275), purU (RW095_36990), purU (RW095_13990).
* 10-Formyltetrahydrofolate => Tetrahydrofolate. L-Methionyl-tRNA + 10-Formyltetrahydrofolate <=> Tetrahydrofolate + N-Formylmethionyl-tRNA (R03940, EC 2.1.2.9). Catalysed by methionyl-tRNA formyltransferase: RW095_27195, fmt (RW095_35405).
* 10-Formyltetrahydrofolate <=> Tetrahydrofolate. 10-Formyltetrahydrofolate + 5'-Phosphoribosylglycinamide <=> Tetrahydrofolate + 5'-Phosphoribosyl-N-formylglycinamide (R04325, EC 2.1.2.2). Catalysed by phosphoribosylglycinamide formyltransferase 1: purN.
* 10-Formyltetrahydrofolate <=> Tetrahydrofolate. 10-Formyltetrahydrofolate + 1-(5'-Phosphoribosyl)-5-amino-4-imidazolecarboxamide <=> Tetrahydrofolate + 1-(5'-Phosphoribosyl)-5-formamido-4-imidazolecarboxamide (R04560, EC 2.1.2.3). Catalysed by phosphoribosylaminoimidazolecarboxamide formyltransferase / IMP cyclohydrolase: purH (RW095_32350).
* Folate => Tetrahydrofolate. Tetrahydrofolate + 2 NAD+ <=> Folate + 2 NADH + 2 H+ (R00937, EC 1.5.1.3). Catalysed by dihydrofolate reductase: RW095_23555.
* Folate => Tetrahydrofolate. Tetrahydrofolate + 2 NADP+ <=> Folate + 2 NADPH + 2 H+ (R00940, EC 1.5.1.3). Catalysed by dihydrofolate reductase: RW095_23555.
* Folate <=> Dihydrofolate. Dihydrofolate + NAD+ <=> Folate + NADH + H+ (R02235, EC 1.5.1.3). Catalysed by dihydrofolate reductase: RW095_23555.
* Folate <=> Dihydrofolate. Dihydrofolate + NADP+ <=> Folate + NADPH + H+ (R02236, EC 1.5.1.3). Catalysed by dihydrofolate reductase: RW095_23555.

The pathway described above: One carbon pool by folate - Paraburkholderia kirstenboschensis
KEGG pathway pkf00670
Class: Metabolism > Metabolism of cofactors and vitamins

## Modules complete in this genome
* Tetrahydrofolate biosynthesis, GTP => THF (M00126)
* Betaine biosynthesis, choline => betaine (M00555)
* Glycine cleavage system (M00621)
